UMP biosynthesis via salvage pathway in Cavia porcellus

Class: Pyrimidine metabolism. Proteins placed by automatic annotation (unreviewed entries).

Sub-pathway: UMP from uridine
Step 1 of 1: uridine/cytidine kinase (EC 2.7.1.48). Genes: Uck1 (A0A286X872), Uck2 (A0A286XBE3)
  uridine + ATP = UMP + ADP + H(+) [RHEA:16825]
  cytidine + ATP = CMP + ADP + H(+) [RHEA:24674]
Step 1 of 1: uridine/cytidine kinase (EC 2.7.1.48). Genes: Uckl1 (H0V9J7)
  cytidine + ATP = CMP + ADP + H(+) [RHEA:24674]
  uridine + ATP = UMP + ADP + H(+) [RHEA:16825]

Sub-pathway: uracil from uridine (phosphorylase route)
Step 1 of 1: uridine phosphorylase (EC 2.4.2.3); pyrimidine-nucleoside phosphorylase (EC 2.4.2.2). Genes: Upp1 (H0WE16)
  uridine + phosphate = alpha-D-ribose 1-phosphate + uracil [RHEA:24388]
Step 1 of 1: uridine phosphorylase (EC 2.4.2.3); pyrimidine-nucleoside phosphorylase (EC 2.4.2.2). Genes: Upp2 (H0UZV2)
  uridine + phosphate = alpha-D-ribose 1-phosphate + uracil [RHEA:24388]
  2'-deoxyuridine + phosphate = 2-deoxy-alpha-D-ribose 1-phosphate + uracil [RHEA:22824]
